Organism: Asparagus officinalis
Source: MapMan bin assignment (PLAZA 5.0)

Coat protein II (COPII) coatomer machinery (18):
evm.TU.AsparagusV1_01.1466.V1.1 evm.TU.AsparagusV1_01.1665.V1.1 evm.TU.AsparagusV1_01.2553.V1.1 evm.TU.AsparagusV1_01.2775.V1.1 evm.TU.AsparagusV1_01.362.V1.1 evm.TU.AsparagusV1_04.1369.V1.1 evm.TU.AsparagusV1_05.148.V1.1 evm.TU.AsparagusV1_05.2941.V1.1 evm.TU.AsparagusV1_05.408.V1.1 evm.TU.AsparagusV1_06.620.V1.1 evm.TU.AsparagusV1_07.1283.V1.1 evm.TU.AsparagusV1_07.1668.V1.1 evm.TU.AsparagusV1_08.199.V1.1 evm.TU.AsparagusV1_08.2020.V1.1 evm.TU.AsparagusV1_08.3200.V1.1 evm.TU.AsparagusV1_08.822.V1.1 evm.TU.AsparagusV1_10.511.V1.1 evm.TU.AsparagusV1_10.531.V1.1

Protein cargo receptor activities (13):
evm.TU.AsparagusV1_01.3330.V1.1, evm.TU.AsparagusV1_07.3249.V1.1, evm.TU.AsparagusV1_02.1234.V1.1, evm.TU.AsparagusV1_03.1755.V1.1, evm.TU.AsparagusV1_07.3551.V1.1, evm.TU.AsparagusV1_01.549.V1.1, evm.TU.AsparagusV1_08.2946.V1.1, evm.TU.AsparagusV1_03.551.V1.1, evm.TU.AsparagusV1_07.2602.V1.1, evm.TU.AsparagusV1_05.1412.V1.1, evm.TU.AsparagusV1_07.776.V1.1, evm.TU.AsparagusV1_03.1666.V1.1, evm.TU.AsparagusV1_01.3582.V1.1

Tethering (8):
evm.TU.AsparagusV1_01.1328.V1.1, evm.TU.AsparagusV1_05.913.V1.1, evm.TU.AsparagusV1_08.1879.V1.1, evm.TU.AsparagusV1_03.1129.V1.1, evm.TU.AsparagusV1_01.1217.V1.1, evm.TU.AsparagusV1_06.1417.V1.1, evm.TU.AsparagusV1_04.1034.V1.1, evm.TU.AsparagusV1_08.762.V1.1

MapMan bin: Vesicle trafficking > ER export trafficking
Identifier: 22.1
Parent bin: Vesicle trafficking
Child terms with annotated genes: Vesicle trafficking > ER export trafficking > Coat protein II (COPII) coatomer machinery (18); Vesicle trafficking > ER export trafficking > protein cargo receptor activities (13); Vesicle trafficking > ER export trafficking > vesicle tethering (8)
